# Carbon fixation in photosynthetic organisms - Zymobacter palmae
KEGG pathway zpl00710
Organism: Zymobacter palmae (Prokaryotes > Bacteria > other Gammaproteobacteria > Zymobacter)
Projected from a reference pathway through KEGG orthologs, so not all of it need apply to this organism.
Class: Metabolism > Energy metabolism

## Reductive pentose phosphate cycle (Calvin cycle) (module M00165, partly present)
(1) CO2 + D-Ribulose 1,5-bisphosphate => 3-Phospho-D-glycerate. Reaction R00024. No gene is listed for this step.
(2) 3-Phospho-D-glycerate => 3-Phospho-D-glyceroyl phosphate. ATP + 3-Phospho-D-glycerate <=> ADP + 3-Phospho-D-glyceroyl phosphate (R01512, EC 2.7.2.3). Catalysed by phosphoglycerate kinase: ZBT109_2662, ZBT109_2664.
(3) 3-Phospho-D-glyceroyl phosphate => D-Glyceraldehyde 3-phosphate. D-Glyceraldehyde 3-phosphate + Orthophosphate + NAD+ <=> 3-Phospho-D-glyceroyl phosphate + NADH + H+ (R01061, EC 1.2.1.12). Catalysed by glyceraldehyde 3-phosphate dehydrogenase (phosphorylating): ZBT109_2395.
(4) D-Glyceraldehyde 3-phosphate <=> Glycerone phosphate (R01015, EC 5.3.1.1). Catalysed by triosephosphate isomerase (TIM): ZBT109_0257.
(5) D-Glyceraldehyde 3-phosphate + Glycerone phosphate => D-Fructose 1,6-bisphosphate. Reaction R01068. No gene is listed for this step.
(6) D-Fructose 1,6-bisphosphate => D-Fructose 6-phosphate. Reaction R00762. No gene is listed for this step.
(7) D-Fructose 6-phosphate + D-Glyceraldehyde 3-phosphate <=> D-Erythrose 4-phosphate + D-Xylulose 5-phosphate (R01067, EC 2.2.1.1). Catalysed by transketolase: ZBT109_2661.
(8) D-Erythrose 4-phosphate + Glycerone phosphate => Sedoheptulose 1,7-bisphosphate. Reaction R01829. No gene is listed for this step.
(9) From the product of step 7: D-Erythrose 4-phosphate + D-Fructose 6-phosphate => Sedoheptulose 7-phosphate + D-Glyceraldehyde 3-phosphate. Sedoheptulose 7-phosphate + D-Glyceraldehyde 3-phosphate <=> D-Erythrose 4-phosphate + D-Fructose 6-phosphate (R08575, EC 2.2.1.2). Catalysed by transaldolase: ZBT109_2267.
(10) From the product of step 8: Sedoheptulose 1,7-bisphosphate => Sedoheptulose 7-phosphate. Reaction R01845. No gene is listed for this step.
(11) Sedoheptulose 7-phosphate + D-Glyceraldehyde 3-phosphate <=> D-Ribose 5-phosphate + D-Xylulose 5-phosphate (R01641, EC 2.2.1.1). Catalysed by transketolase: ZBT109_2661.
(12) D-Ribose 5-phosphate <=> D-Ribulose 5-phosphate (R01056, EC 5.3.1.6). Catalysed by ribose 5-phosphate isomerase A: ZBT109_0155, ZBT109_0156.
(13) From the product of step 11: D-Xylulose 5-phosphate => D-Ribulose 5-phosphate. D-Ribulose 5-phosphate <=> D-Xylulose 5-phosphate (R01529, EC 5.1.3.1). Catalysed by ribulose-phosphate 3-epimerase: ZBT109_1286.
(14) D-Ribulose 5-phosphate => D-Ribulose 1,5-bisphosphate. Reaction R01523. No gene is listed for this step.

## Further reactions
  Phosphoenolpyruvate => Oxaloacetate. Orthophosphate + Oxaloacetate <=> H2O + Phosphoenolpyruvate + CO2 (R00345, EC 4.1.1.31). Catalysed by phosphoenolpyruvate carboxylase: ZBT109_1893.
